Circadian rhythm - fly - Clupea harengus (Atlantic herring)
KEGG pathway char04711
Organism: Clupea harengus (Atlantic herring) (Eukaryotes > Animals > Fishes > other Teleostei)
The steps and any description are KEGG's general ones. This genome's genes are matched to them by orthology.
Class: Organismal Systems > Environmental adaptation

[Interactions and regulation (reference wiring, genes placed by orthology)]
  Key: -> activation, -| inhibition, => induced expression, =| repressed expression, --- binding, -+- dissociation, ..> indirect effect, -/- lost interaction, ... state change.
  csnk1e phosphorylates per2
  per2 -> the complex of csnk1e + per2
  the complex of csnk1e + per2 ... the complex of csnk1e + per2
  the complex of csnk1e + per2 ... the complex of csnk1e + per2
  the complex of csnk1e + per2 -| the complex of bmal1a/105901342 [ARNTL]/105901343 [ARNTL] + clocka/clockb
  the complex of bmal1a/105901342 [ARNTL]/105901343 [ARNTL] + clocka/clockb => per2; dbpb group (dbpb, hlfa, dbpa, hlfb)
  dbpb group => clocka/clockb; bmal1a/105901342 [ARNTL]/105901343 [ARNTL]
  the complex of lsm12b/lsm12a + atxn2l/atxn2 -> per2 (indirect effect)

[Genes]
  clocka (105895219): circadian locomoter output cycles kaput protein [K02223; EC 2.3.1.48]
  clockb (105908495): circadian locomoter output cycles kaput protein [K02223; EC 2.3.1.48]
  bmal1a (105895625): aryl hydrocarbon receptor nuclear translocator-like protein 1 [K02296]
  105901342: aryl hydrocarbon receptor nuclear translocator-like protein 1 [K02296]
  105901343: aryl hydrocarbon receptor nuclear translocator-like protein 1 [K02296]
  per2 (105893790): period circadian protein 2 [K02633]
  gsk3ba (105904055): glycogen synthase kinase-3 beta isoform X1 [K03083; EC 2.7.11.26]
  105911913: glycogen synthase kinase-3 beta isoform X1 [K03083; EC 2.7.11.26]
  csnk1e (105897698): casein kinase I isoform X2 [K08960; EC 2.7.11.1]
  dbpb (105895095): hepatic leukemia factor [K09057]
  hlfa (105898561): hepatic leukemia factor [K09057]
  dbpa (105902022): hepatic leukemia factor [K09057]
  hlfb (105907490): hepatic leukemia factor [K09057]
  atxn2l (105894018): ataxin-2 [K23625]
  atxn2 (105895543): ataxin-2 [K23625]
  lsm12b (122132083): protein LSM12 [K23643]
  lsm12a (122132249): protein LSM12 [K23643]
